MapMan bin: Cell cycle organisation > DNA replication > initiation > MCM8-9 auxiliary complex
Species: Pisum sativum
Database: MapMan bin assignment (PLAZA 5.0)
Identifier: 13.2.2.2
Parent bin: Cell cycle organisation > DNA replication > initiation
Child terms with annotated genes: Cell cycle organisation > DNA replication > initiation > MCM8-9 auxiliary complex > component MCM8 (1); Cell cycle organisation > DNA replication > initiation > MCM8-9 auxiliary complex > component MCM9 (1)

Cell cycle organisation > DNA replication > initiation > MCM8-9 auxiliary complex > component MCM8 (1):
Psat3g045560

Cell cycle organisation > DNA replication > initiation > MCM8-9 auxiliary complex > component MCM9 (1):
Psat1g215840
